# Vitamin B6 metabolism - Psychrobacter alimentarius
KEGG pathway pali00750
Organism: Psychrobacter alimentarius (Prokaryotes > Bacteria > other Gammaproteobacteria > Psychrobacter)
Genes are placed on KEGG's reference pathway by orthology. The organism may not use every step.
Class: Metabolism > Metabolism of cofactors and vitamins

Pyridoxal phosphate biosynthesis, erythrose-4P => pyridoxal-P (module M00124, partly present)
1) D-Erythrose 4-phosphate <=> 4-Phospho-D-erythronate. Reaction R01825. No gene is listed for this step.
2) 4-Phospho-D-erythronate <=> 2-Oxo-3-hydroxy-4-phosphobutanoate. 4-Phospho-D-erythronate + NAD+ <=> 2-Oxo-3-hydroxy-4-phosphobutanoate + NADH + H+ (R04210, EC 1.1.1.290). Catalysed by erythronate-4-phosphate dehydrogenase: A3K91_0344.
3) 2-Oxo-3-hydroxy-4-phosphobutanoate <=> O-Phospho-4-hydroxy-L-threonine. O-Phospho-4-hydroxy-L-threonine + 2-Oxoglutarate <=> 2-Oxo-3-hydroxy-4-phosphobutanoate + L-Glutamate (R05085, EC 2.6.1.52). Catalysed by phosphoserine aminotransferase: A3K91_1432.
4) O-Phospho-4-hydroxy-L-threonine => 2-Amino-3-oxo-4-phosphonooxybutyrate. O-Phospho-4-hydroxy-L-threonine + NAD+ <=> 2-Amino-3-oxo-4-phosphonooxybutyrate + NADH + H+ (R05681, EC 1.1.1.262). Catalysed by 4-hydroxythreonine-4-phosphate dehydrogenase: A3K91_1466.
5) 2-Amino-3-oxo-4-phosphonooxybutyrate => 3-Amino-2-oxopropyl phosphate. 2-Amino-3-oxo-4-phosphonooxybutyrate <=> 3-Amino-2-oxopropyl phosphate + CO2 (R07406, EC 1.1.1.262). Catalysed by 4-hydroxythreonine-4-phosphate dehydrogenase: A3K91_1466.
6) 3-Amino-2-oxopropyl phosphate => Pyridoxine phosphate. 3-Amino-2-oxopropyl phosphate + 1-Deoxy-D-xylulose 5-phosphate <=> Pyridoxine phosphate + Orthophosphate + 2 H2O (R05838, EC 2.6.99.2). Catalysed by pyridoxine 5-phosphate synthase: A3K91_0428.
7) Pyridoxine phosphate => Pyridoxal phosphate. Pyridoxine phosphate + Oxygen <=> Hydrogen peroxide + Pyridoxal phosphate (R00278, EC 1.4.3.5). Catalysed by pyridoxamine 5'-phosphate oxidase: A3K91_1545.

Further reactions
O-Phospho-4-hydroxy-L-threonine => 4-Hydroxy-L-threonine. O-Phospho-4-hydroxy-L-threonine + H2O <=> 4-Hydroxy-L-threonine + Orthophosphate (R05086, EC 4.2.3.1). Catalysed by threonine synthase: A3K91_2725.
Pyridoxine <=> Pyridoxal. Pyridoxine + Oxygen <=> Pyridoxal + Hydrogen peroxide (R01711, EC 1.4.3.5). Catalysed by pyridoxamine 5'-phosphate oxidase: A3K91_1545.
Pyridoxamine phosphate => Pyridoxal phosphate. Pyridoxamine phosphate + H2O + Oxygen <=> Pyridoxal phosphate + Ammonia + Hydrogen peroxide (R00277, EC 1.4.3.5). Catalysed by pyridoxamine 5'-phosphate oxidase: A3K91_1545.
Pyridoxamine <=> Pyridoxal. Pyridoxamine + H2O + Oxygen <=> Pyridoxal + Ammonia + Hydrogen peroxide (R01710, EC 1.4.3.5). Catalysed by pyridoxamine 5'-phosphate oxidase: A3K91_1545.
